L-phenylalanine biosynthesis in Thalassovita taeanensis

Class: Amino-acid biosynthesis. Proteins placed by automatic annotation (unreviewed entries).

Sub-pathway: phenylpyruvate from prephenate
Step 1 of 1: prephenate dehydratase (EC 4.2.1.51). Genes: SAMN04488092_103313 (A0A1H9CMK0)
  prephenate + H(+) = 3-phenylpyruvate + CO2 + H2O [RHEA:21648]
